Dimethylallyl diphosphate biosynthesis in Massilia aurea

Class: Isoprenoid biosynthesis. Proteins placed by automatic annotation (unreviewed entries).

Sub-pathway: dimethylallyl diphosphate from (2E)-4-hydroxy-3-methylbutenyl diphosphate
Step 1 of 1: 4-hydroxy-3-methylbut-2-enyl diphosphate reductase (EC 1.17.7.4). Genes: ispH (HD842_003343, A0A7W9X2F8)
  isopentenyl diphosphate + 2 oxidized [2Fe-2S]-[ferredoxin] + H2O = (2E)-4-hydroxy-3-methylbut-2-enyl diphosphate + 2 reduced [2Fe-2S]-[ferredoxin] + 2 H(+) [RHEA:24488]
  dimethylallyl diphosphate + 2 oxidized [2Fe-2S]-[ferredoxin] + H2O = (2E)-4-hydroxy-3-methylbut-2-enyl diphosphate + 2 reduced [2Fe-2S]-[ferredoxin] + 2 H(+) [RHEA:24825]
Step 1 of 1: 4-hydroxy-3-methylbut-2-enyl diphosphate reductase (EC 1.17.7.4). Genes: ispH (NM04_08610, A0A422QMF5)
  dimethylallyl diphosphate + 2 oxidized [2Fe-2S]-[ferredoxin] + H2O = (2E)-4-hydroxy-3-methylbut-2-enyl diphosphate + 2 reduced [2Fe-2S]-[ferredoxin] + 2 H(+) [RHEA:24825]
  isopentenyl diphosphate + 2 oxidized [2Fe-2S]-[ferredoxin] + H2O = (2E)-4-hydroxy-3-methylbut-2-enyl diphosphate + 2 reduced [2Fe-2S]-[ferredoxin] + 2 H(+) [RHEA:24488]
